One subsystem of EMBL GEMs Nonomuraea maritima CGMCC 4 5681, a genome-scale metabolic model of Nonomuraea maritima CGMCC 4 5681: 6 reactions and 5 genes.
The model file names no subsystems; reactions are grouped by the subsystem or pathway that their identifiers have in BiGG, VMH, KEGG or MetaCyc, so a group may be only a fragment of its pathway.

1. Acetyl CoA C acyltransferase  decanoyl CoA, EC 2.3.1.16
   Acetyl-CoA + Decanoyl CoA <=> 3-Oxododecanoyl-CoA + Coenzyme A  (cytosol)
   Genes: WP_090759766.1

2. Acetyl CoA C acyltransferase  dodecanoyl CoA
   Acetyl-CoA + Dodecanoyl CoA n C120CoA <=> 3-Oxotetradecanoyl-CoA + Coenzyme A  (cytosol)
   Genes: WP_090759766.1

3. Acyl CoA dehydrogenase  2 methylbutnoyl CoA, EC 1.3.99.2
   O2 + 2 2-Methylbutanoyl-CoA => 2 H2O + 2 Trans-2-Methylbut-2-enoyl-CoA  (cytosol)
   Genes: WP_090762108.1

4. Acyl CoA dehydrogenase  decanoyl CoA, EC 1.1.1, 1.3.99.3
   Nicotinamide adenine dinucleotide + Decanoyl CoA <=> Trans-Dec-2-enoyl-CoA + H+ + Nicotinamide adenine dinucleotide - reduced  (cytosol)
   Genes: WP_090763437.1

5. Acyl CoA dehydrogenase  dodecanoyl CoA
   Nicotinamide adenine dinucleotide + Dodecanoyl CoA n C120CoA <=> H+ + Nicotinamide adenine dinucleotide - reduced + Trans Dodec 2 enoyl CoA  (cytosol)
   Genes: WP_090763437.1

6. B-ketoacyl synthetase (n-C14:0), EC 2.3.1.41
   Acetyl-CoA + 17 H+ + 6 Malonyl-CoA + 12 Nicotinamide adenine dinucleotide phosphate - reduced => 6 CO2 + 7 Coenzyme A + 5 H2O + 12 Nicotinamide adenine dinucleotide phosphate + Tetradecanoate (n-C14:0)  (cytosol)
   Genes: WP_090772640.1 and WP_090773524.1

Genes: WP_090759766.1, WP_090762108.1, WP_090763437.1, WP_090772640.1, WP_090773524.1

Subsystem: Lipids